Ergosterol biosynthesis in Amniculicola lignicola CBS 123094

Class: Steroid metabolism. Proteins placed by automatic annotation (unreviewed entries).

Other members. Genes: P154DRAFT_549432 (A0A6A5VYG9)
